A KEGG organism pathway
Organism: Tardiphaga sp. 709 (Prokaryotes > Bacteria > Alphaproteobacteria > Tardiphaga)
Derived from the reference map by orthology, which does not show that the pathway is active here.
Only part of this genome's gene assignments is listed here.

Reaction sequence 1 (genes listed for only part of it):
1) Glycine + NAD+ => ADP-5-ethyl-4-methylthiazole-2-carboxylate. Reaction R12026.
2) ADP-5-ethyl-4-methylthiazole-2-carboxylate => 2-(2-Carboxy-4-methylthiazol-5-yl)ethyl phosphate. Reaction R10711.
3) New starting compound: Aminoimidazole ribotide => 4-Amino-2-methyl-5-(phosphooxymethyl)pyrimidine. Aminoimidazole ribotide + S-Adenosyl-L-methionine <=> 4-Amino-2-methyl-5-(phosphooxymethyl)pyrimidine + 5'-Deoxyadenosine + L-Methionine + Formate + CO (R03472, EC 4.1.99.17). Catalysed by phosphomethylpyrimidine synthase: thiC (RSO67_26700).
4) 4-Amino-2-methyl-5-(phosphooxymethyl)pyrimidine => 4-Amino-5-hydroxymethyl-2-methylpyrimidine diphosphate. ATP + 4-Amino-2-methyl-5-(phosphooxymethyl)pyrimidine <=> ADP + 4-Amino-5-hydroxymethyl-2-methylpyrimidine diphosphate (R04509, EC 2.7.4.7). Catalysed by hydroxymethylpyrimidine/phosphomethylpyrimidine kinase: thiD (RSO67_08390).
5) 4-Amino-5-hydroxymethyl-2-methylpyrimidine diphosphate + 2-(2-Carboxy-4-methylthiazol-5-yl)ethyl phosphate => Thiamin monophosphate. Reaction R10712.
6) Thiamin monophosphate => Thiamin diphosphate. ATP + Thiamin monophosphate <=> ADP + Thiamin diphosphate (R00617, EC 2.7.4.16). Catalysed by thiamine-monophosphate kinase: thiL (RSO67_04730).

Further reactions:
  4-Amino-5-hydroxymethyl-2-methylpyrimidine => 4-Amino-2-methyl-5-(phosphooxymethyl)pyrimidine. ATP + 4-Amino-5-hydroxymethyl-2-methylpyrimidine <=> ADP + 4-Amino-2-methyl-5-(phosphooxymethyl)pyrimidine (R03471, EC 2.7.1.49). Catalysed by hydroxymethylpyrimidine/phosphomethylpyrimidine kinase: thiD.
  Thiamin diphosphate => Thiamin triphosphate. Thiamin diphosphate + ADP <=> Thiamin triphosphate + AMP (R11319, EC 2.7.4.3). Catalysed by adenylate kinase: RSO67_05580.
  D-Glyceraldehyde 3-phosphate + Pyruvate => 1-Deoxy-D-xylulose 5-phosphate. Pyruvate + D-Glyceraldehyde 3-phosphate <=> 1-Deoxy-D-xylulose 5-phosphate + CO2 (R05636, EC 2.2.1.7). Catalysed by 1-deoxy-D-xylulose-5-phosphate synthase: dxs (RSO67_12720).

Name of this pathway: Thiamine metabolism - Tardiphaga sp. 709
KEGG pathway tard00730
Class: Metabolism > Metabolism of cofactors and vitamins
